N-acetylneuraminate degradation in Sinorhizobium terangae

Class: Amino-sugar metabolism. Proteins placed by automatic annotation (unreviewed entries).

Sub-pathway: D-fructose 6-phosphate from N-acetylneuraminate
Step 3 of 5: N-acylglucosamine-6-phosphate 2-epimerase (EC 5.1.3.9); N-acylmannosamine kinase (EC 2.7.1.60). Genes: nanE (GHK62_05055, A0A6N7LBL2)
  an N-acyl-D-glucosamine 6-phosphate = an N-acyl-D-mannosamine 6-phosphate [RHEA:23932]
  an N-acyl-D-mannosamine + ATP = an N-acyl-D-mannosamine 6-phosphate + ADP + H(+) [RHEA:23832]
